EMBL GEMs Gillisia marina CBA3202: Cysteine Metabolism
Organism: Gillisia marina CBA3202
10 reactions and 14 genes.
The model file names no subsystems; reactions are grouped by the subsystem or pathway that their identifiers have in BiGG, VMH, KEGG or MetaCyc, so a group may be only a fragment of its pathway.

reaction | equation | compartment | EC | gene rule | PMID
Alanyl aminopeptidase (cys-gly) | Cys-Gly + H2O -> L-Cysteine + Glycine | cytosol | 3.4.13.18 | WP_010228183.1 or WP_010229156.1 or WP_010229836.1 or WP_010231216.1 or WP_010232359.1 | -
Cysteine Desulfhydrase | L-Cysteine + H2O -> Hydrogen sulfide + Ammonium + Pyruvate | cytosol | 4.4.1.8 | WP_010229745.1 or WP_010231030.1 or WP_010231332.1 | -
Cysteine synthase | O-Acetyl-L-serine + Hydrogen sulfide -> Acetate + L-Cysteine | cytosol | 2.5.1.47, 2.5.1.65 | - | -
Cysteine desulfurase | L-Cysteine -> L-Alanine + Sulfur | cytosol | - | WP_010229156.1 | -
Cysteine transaminase | 2-Oxoglutarate + L-Cysteine <-> L-Glutamate + Mercaptopyruvate | cytosol | 2.6.1.3 | WP_010228927.1 | -
Sulfate adenyltransferase | ATP + GTP + H2O + Sulfate -> Adenosine 5'-phosphosulfate + GDP + Phosphate + Diphosphate | cytosol | 2.7.7.4 | WP_010229572.1 | -
Adenylyl-sulfate kinase | Adenosine 5'-phosphosulfate + ATP -> ADP + H+ + 3'-Phosphoadenylyl sulfate | cytosol | 2.7.1.25 | WP_010231980.1 | -
Phosphoadenylyl-sulfate reductase (thioredoxin) | 3'-Phosphoadenylyl sulfate + Reduced thioredoxin -> 2 H+ + Adenosine 3',5'-bisphosphate + Sulfite + Oxidized thioredoxin | cytosol | 1.8.4.8 | WP_010231703.1 | -
3',5'-bisphosphate nucleotidase | H2O + Adenosine 3',5'-bisphosphate -> AMP + Phosphate | cytosol | 3.1.3.7 | WP_029331706.1 | -
Serine O-acetyltransferase | Acetyl-CoA + L-Serine <-> O-Acetyl-L-serine + CoA | cytosol | 2.3.1.30 | WP_010232095.1 | -